Organism: Tripterygium wilfordii
Source: MapMan bin assignment (PLAZA 5.0)

Genes assigned to this bin (1):
- TWI31G1026

MapMan bin: Chromatin organisation > nucleosome remodeling > other chromatin remodeling activities > Rad54-like group > chromatin remodeling factor (RAD54)
Identifier: 12.4.8.1.1
Parent bin: Chromatin organisation > nucleosome remodeling > other chromatin remodeling activities > Rad54-like group
